# Pavir.3KG357500 targets

Organism: Panicum virgatum
Source: PlantRegMap
Method: promoter motif matches that lie in conserved elements or pass the FunTFBS conservation filter

Targets with a functional binding site (FunTFBS) (66):
Pavir.5NG187600, Pavir.8NG042900, Pavir.J503500, Pavir.J430000, Pavir.4KG013000, Pavir.1NG519300, Pavir.3KG040400, Pavir.3KG348300, Pavir.2NG630200, Pavir.J593900, Pavir.7NG024700, Pavir.7NG009200, Pavir.5NG403400, Pavir.8KG158300, Pavir.5KG312700, Pavir.3NG180000, Pavir.1KG521200, Pavir.7KG137600, Pavir.6NG134300, Pavir.2KG434400, Pavir.7KG015400, Pavir.3KG464000, Pavir.4KG149700, Pavir.9NG475800, Pavir.7KG203100,
Pavir.5KG382200, Pavir.7KG334900, Pavir.4KG279900, Pavir.3KG342400, Pavir.2KG000800, Pavir.2KG421900, Pavir.2NG592700, Pavir.9KG469100, Pavir.4NG087100, Pavir.3NG319200, Pavir.8NG244700, Pavir.9KG133700, Pavir.9NG730300, Pavir.3NG024700, Pavir.2KG499800, Pavir.2NG369200, Pavir.3KG348200, Pavir.4KG214400, Pavir.4NG036300, Pavir.1NG403700, Pavir.2NG062900, Pavir.5NG586400, Pavir.7KG158100, Pavir.5NG065500, Pavir.3KG490800,
Pavir.5NG024500, Pavir.3KG342300, Pavir.9NG129200, Pavir.7KG064900, Pavir.9KG133600, Pavir.6KG381600, Pavir.4KG001500, Pavir.7KG137500, Pavir.9KG643000, Pavir.5KG579300, Pavir.5NG261700, Pavir.1NG396900, Pavir.1KG032700, Pavir.5NG100000, Pavir.2NG191900, Pavir.7NG009100

Targets with a motif in a conserved element (239):
Pavir.9NG687300, Pavir.8KG218900, Pavir.3KG254100, Pavir.3KG124200, Pavir.5KG047200, Pavir.9NG604100, Pavir.9KG509500, Pavir.J528800, Pavir.6NG143700, Pavir.5KG188100, Pavir.4NG338800, Pavir.8KG257800, Pavir.2KG303400, Pavir.6NG270300, Pavir.3NG029000, Pavir.3NG233000, Pavir.5KG089300, Pavir.3NG111400, Pavir.1NG504400, Pavir.9KG077000, Pavir.2KG427100, Pavir.2NG598800, Pavir.7NG407200, Pavir.2KG524700, Pavir.2KG556000,
Pavir.2NG583500, Pavir.8NG315100, Pavir.9KG494900, Pavir.3KG358800, Pavir.9NG122900, Pavir.2NG497800, Pavir.1KG487700, Pavir.9NG789900, Pavir.6NG250900, Pavir.2NG405600, Pavir.2NG268000, Pavir.7NG177200, Pavir.6NG160000, Pavir.4KG309600, Pavir.2NG325900, Pavir.7KG215800, Pavir.9KG561400, Pavir.J296000, Pavir.2KG454500, Pavir.3KG534100, Pavir.2KG083000, Pavir.2KG425300, Pavir.2KG168600, Pavir.8NG253000, Pavir.5NG636200,
Pavir.2NG089400, Pavir.5NG031000, Pavir.2KG264300, Pavir.9KG453600, Pavir.J624800, Pavir.2NG497600, Pavir.6KG352600, Pavir.2NG215200, Pavir.2KG470700, Pavir.5NG295000, Pavir.5KG541800, Pavir.5KG749800, Pavir.3NG264800, Pavir.4NG034200, Pavir.J642300, Pavir.5KG047400, Pavir.6KG063600, Pavir.3KG324100, Pavir.2KG096900, Pavir.9NG103100, Pavir.5NG435100, Pavir.2KG519800, Pavir.3KG023700, Pavir.9NG447400, Pavir.2KG454600,
Pavir.9KG186800, Pavir.5NG047100, Pavir.9NG682500, Pavir.8KG257700, Pavir.3KG167700, Pavir.9KG501600, Pavir.1NG240900, Pavir.1KG547100, Pavir.3KG313900, Pavir.7KG349600, Pavir.7KG365200, Pavir.2NG213300, Pavir.2NG202600, Pavir.1NG554300, Pavir.1KG541400, Pavir.9NG621300, Pavir.6KG352700, Pavir.1KG511400, Pavir.3KG168200, Pavir.9NG512600, Pavir.5KG211700, Pavir.3KG258400, Pavir.3KG321700, Pavir.5NG089900, Pavir.2NG520500,
Pavir.9NG771100, Pavir.6NG309200, Pavir.2NG123900, Pavir.2NG149700, Pavir.3KG397400, Pavir.3NG096900, Pavir.9NG376500, Pavir.6NG105500, Pavir.9NG777700, Pavir.9KG572100, Pavir.3KG514600, Pavir.9KG424500, Pavir.1KG487800, Pavir.9NG047000, Pavir.5NG246400, Pavir.9NG247900, Pavir.9NG193400, Pavir.J104900, Pavir.2NG128000, Pavir.9KG437500, Pavir.5KG354000, Pavir.1NG496800, Pavir.3KG330700, Pavir.1NG039900, Pavir.7KG319700,
Pavir.9NG143600, Pavir.5KG768900, Pavir.2KG430000, Pavir.2KG542300, Pavir.4KG158900, Pavir.9KG563100, Pavir.2NG477800, Pavir.J352500, Pavir.5NG344500, Pavir.2KG430400, Pavir.7KG365300, Pavir.9KG321400, Pavir.5KG606700, Pavir.9KG224200, Pavir.5KG166800, Pavir.8KG345100, Pavir.9NG514200, Pavir.7KG279600, Pavir.5NG441800, Pavir.4NG268500, Pavir.2NG503700, Pavir.5KG146500, Pavir.7NG148000, Pavir.1KG284600, Pavir.9NG694100,
Pavir.9NG013700, Pavir.2KG247900, Pavir.5NG047300, Pavir.8NG103800, Pavir.6NG111300, Pavir.8KG062100, Pavir.6NG179000, Pavir.3KG006000, Pavir.2NG520600, Pavir.9NG656300, Pavir.9NG134200, Pavir.2KG401900, Pavir.5KG598400, Pavir.J266200, Pavir.5KG307000, Pavir.6KG271100, Pavir.J009200, Pavir.6NG361100, Pavir.9KG550300, Pavir.1NG126400, Pavir.2NG117500, Pavir.2NG415900, Pavir.7NG304400, Pavir.8NG152800, Pavir.3NG289800,
Pavir.2KG241500, Pavir.9KG139800, Pavir.2NG088800, Pavir.9NG400000, Pavir.4NG331900, Pavir.5KG114500, Pavir.8NG128900, Pavir.9KG546500, Pavir.3KG172000, Pavir.7KG250800, Pavir.7KG279700, Pavir.5NG044300, Pavir.3KG324000, Pavir.3KG148700, Pavir.9KG357000, Pavir.5KG217600, Pavir.6NG057800, Pavir.7KG152900, Pavir.4NG320700, Pavir.4KG032600, Pavir.3NG292100, Pavir.3KG051900, Pavir.1NG173700, Pavir.2NG058100, Pavir.9NG193300,
Pavir.5KG356800, Pavir.7KG108300, Pavir.9NG329400, Pavir.4KG309700, Pavir.5KG263300, Pavir.2KG478000, Pavir.6NG341800, Pavir.5KG606000, Pavir.3KG172600, Pavir.9NG051900, Pavir.3NG200900, Pavir.3NG241400, Pavir.5KG211800, Pavir.7KG311600, Pavir.5KG187500, Pavir.1KG126400, Pavir.2NG063700, Pavir.3KG231000, Pavir.9KG055900, Pavir.5KG053300, Pavir.3KG148000, Pavir.5NG356800, Pavir.9NG608400, Pavir.5KG047100, Pavir.5NG049900,
Pavir.7NG041200, Pavir.9NG326600, Pavir.7KG231100, Pavir.9KG130400, Pavir.5NG091200, Pavir.3KG235800, Pavir.4NG097800, Pavir.6KG064200, Pavir.5KG040400, Pavir.9KG479600, Pavir.8KG281200, Pavir.5KG273300, Pavir.J400000, Pavir.7KG163600
